Regulon: Cucsa.175460 targets
Species: Cucumis sativus
Database: PlantRegMap
Method: promoter scan with the factor's binding motif, no further support

Genes with the motif in their promoter (298):
Cucsa.365250, Cucsa.348810, Cucsa.369200, Cucsa.143990, Cucsa.340160, Cucsa.036820, Cucsa.046230, Cucsa.241210, Cucsa.098190, Cucsa.274410, Cucsa.195620, Cucsa.255670, Cucsa.302280, Cucsa.197210, Cucsa.322610, Cucsa.038790, Cucsa.394170, Cucsa.259010, Cucsa.051090, Cucsa.272100, Cucsa.339100, Cucsa.077480, Cucsa.122050, Cucsa.271410, Cucsa.384850,
Cucsa.096910, Cucsa.289060, Cucsa.079920, Cucsa.284880, Cucsa.029930, Cucsa.260970, Cucsa.044630, Cucsa.044220, Cucsa.024000, Cucsa.088530, Cucsa.251710, Cucsa.042420, Cucsa.158260, Cucsa.019300, Cucsa.337410, Cucsa.159090, Cucsa.253430, Cucsa.310180, Cucsa.238120, Cucsa.307030, Cucsa.058200, Cucsa.359410, Cucsa.180650, Cucsa.166400, Cucsa.132450,
Cucsa.018240, Cucsa.302720, Cucsa.313700, Cucsa.117830, Cucsa.377850, Cucsa.095680, Cucsa.192340, Cucsa.093670, Cucsa.397790, Cucsa.242810, Cucsa.282540, Cucsa.317360, Cucsa.330280, Cucsa.165450, Cucsa.052580, Cucsa.320230, Cucsa.370540, Cucsa.136630, Cucsa.237740, Cucsa.242440, Cucsa.031740, Cucsa.320310, Cucsa.077360, Cucsa.056510, Cucsa.327990,
Cucsa.120540, Cucsa.177660, Cucsa.075250, Cucsa.056530, Cucsa.350630, Cucsa.312410, Cucsa.126920, Cucsa.198400, Cucsa.271070, Cucsa.395700, Cucsa.283380, Cucsa.352690, Cucsa.061630, Cucsa.355750, Cucsa.050910, Cucsa.132180, Cucsa.048020, Cucsa.128970, Cucsa.198780, Cucsa.283500, Cucsa.240420, Cucsa.074830, Cucsa.288890, Cucsa.105340, Cucsa.254380,
Cucsa.106540, Cucsa.119600, Cucsa.087870, Cucsa.066300, Cucsa.226890, Cucsa.325990, Cucsa.056070, Cucsa.213340, Cucsa.342250, Cucsa.002990, Cucsa.079290, Cucsa.010930, Cucsa.235800, Cucsa.213020, Cucsa.123070, Cucsa.289150, Cucsa.130560, Cucsa.185070, Cucsa.239890, Cucsa.091620, Cucsa.124010, Cucsa.091610, Cucsa.144260, Cucsa.183400, Cucsa.251330,
Cucsa.128150, Cucsa.258560, Cucsa.091490, Cucsa.259060, Cucsa.358520, Cucsa.099760, Cucsa.005450, Cucsa.011290, Cucsa.388500, Cucsa.032220, Cucsa.176000, Cucsa.180710, Cucsa.303070, Cucsa.041820, Cucsa.176890, Cucsa.310670, Cucsa.175460, Cucsa.156350, Cucsa.256850, Cucsa.087920, Cucsa.297940, Cucsa.109450, Cucsa.047190, Cucsa.339830, Cucsa.360040,
Cucsa.093380, Cucsa.325900, Cucsa.250990, Cucsa.097940, Cucsa.348950, Cucsa.166970, Cucsa.207250, Cucsa.058890, Cucsa.232360, Cucsa.312430, Cucsa.285620, Cucsa.128860, Cucsa.177480, Cucsa.124140, Cucsa.124690, Cucsa.254870, Cucsa.048930, Cucsa.096270, Cucsa.298540, Cucsa.398300, Cucsa.355910.2, Cucsa.178380, Cucsa.253620, Cucsa.242670, Cucsa.362710,
Cucsa.077540, Cucsa.240560, Cucsa.176710, Cucsa.161230, Cucsa.179820, Cucsa.127530, Cucsa.012930, Cucsa.127840, Cucsa.151960, Cucsa.065500, Cucsa.263980, Cucsa.308460, Cucsa.237860, Cucsa.360150, Cucsa.345850, Cucsa.338340, Cucsa.143240, Cucsa.053290, Cucsa.307470, Cucsa.104550, Cucsa.367070, Cucsa.348880, Cucsa.340510, Cucsa.142220, Cucsa.357410,
Cucsa.343050, Cucsa.043760, Cucsa.054700, Cucsa.094740, Cucsa.066200, Cucsa.176490, Cucsa.160340, Cucsa.357530, Cucsa.045680, Cucsa.267120, Cucsa.365910, Cucsa.103530, Cucsa.357580, Cucsa.197770, Cucsa.385970, Cucsa.284610, Cucsa.236440, Cucsa.366480, Cucsa.045880, Cucsa.272420, Cucsa.058900, Cucsa.169080, Cucsa.132370, Cucsa.041620, Cucsa.272240,
Cucsa.102830, Cucsa.394920, Cucsa.303060, Cucsa.254470, Cucsa.313170, Cucsa.240520, Cucsa.126080, Cucsa.162850, Cucsa.079200, Cucsa.050240, Cucsa.096890, Cucsa.097390, Cucsa.340580, Cucsa.188700, Cucsa.301890, Cucsa.383500, Cucsa.134320, Cucsa.283420, Cucsa.099910, Cucsa.179810, Cucsa.254170, Cucsa.235780, Cucsa.300500, Cucsa.149520, Cucsa.073160,
Cucsa.157930, Cucsa.239880, Cucsa.185010, Cucsa.237180, Cucsa.167340, Cucsa.050080, Cucsa.089980, Cucsa.185660, Cucsa.277650, Cucsa.320540, Cucsa.042010, Cucsa.034700, Cucsa.068080, Cucsa.244510, Cucsa.065920, Cucsa.108030, Cucsa.042280, Cucsa.271540, Cucsa.305810, Cucsa.166990, Cucsa.249000, Cucsa.101580, Cucsa.391830, Cucsa.048550, Cucsa.332720,
Cucsa.364490, Cucsa.362870, Cucsa.363150, Cucsa.234260, Cucsa.109520, Cucsa.374320, Cucsa.242800, Cucsa.254140, Cucsa.041980, Cucsa.142830, Cucsa.311730, Cucsa.147950, Cucsa.301820, Cucsa.149710, Cucsa.120110, Cucsa.280360, Cucsa.076240, Cucsa.136450, Cucsa.175840, Cucsa.366450, Cucsa.130390, Cucsa.369250, Cucsa.213440
